Organism: Salvia bowleyana
Source: MapMan bin assignment (PLAZA 5.0)

Genes assigned to this bin (1):
- SalBow5G3375

MapMan bin: Amino acid metabolism > degradation > branched-chain amino acid > branched-chain alpha-keto acid dehydrogenase complex > dihydrolipoamide dehydrogenase component E3
Identifier: 4.2.7.2.3
Parent bin: Amino acid metabolism > degradation > branched-chain amino acid > branched-chain alpha-keto acid dehydrogenase complex
